IMP biosynthesis via de novo pathway in Indicator maculatus

Class: Purine metabolism. Proteins placed by automatic annotation (unreviewed entries).

Sub-pathway: 5-amino-1-(5-phospho-D-ribosyl)imidazole from N(2)-formyl-N(1)-(5-phospho-D-ribosyl)glycinamide
Step 2 of 2: phosphoribosylformylglycinamidine cyclo-ligase (EC 6.3.3.1); phosphoribosylamine--glycine ligase (EC 6.3.4.13); phosphoribosylglycinamide formyltransferase 1 (EC 2.1.2.2). Genes: Gart (INDMAC_R06844, A0A7L1G2X0)
  2-formamido-N(1)-(5-O-phospho-beta-D-ribosyl)acetamidine + ATP = 5-amino-1-(5-phospho-beta-D-ribosyl)imidazole + ADP + phosphate + H(+) [RHEA:23032]
  5-phospho-beta-D-ribosylamine + glycine + ATP = N(1)-(5-phospho-beta-D-ribosyl)glycinamide + ADP + phosphate + H(+) [RHEA:17453]
  N(1)-(5-phospho-beta-D-ribosyl)glycinamide + (6R)-10-formyltetrahydrofolate = N(2)-formyl-N(1)-(5-phospho-beta-D-ribosyl)glycinamide + (6S)-5,6,7,8-tetrahydrofolate + H(+) [RHEA:15053]

Sub-pathway: 5-amino-1-(5-phospho-D-ribosyl)imidazole-4-carboxamide from 5-amino-1-(5-phospho-D-ribosyl)imidazole-4-carboxylate
Step 2 of 2: adenylosuccinate lyase (EC 4.3.2.2). Genes: Adsl (INDMAC_R07421, A0A7L1GH85)
  (2S)-2-[5-amino-1-(5-phospho-beta-D-ribosyl)imidazole-4-carboxamido]succinate = 5-amino-1-(5-phospho-beta-D-ribosyl)imidazole-4-carboxamide + fumarate [RHEA:23920]
  N(6)-(1,2-dicarboxyethyl)-AMP = fumarate + AMP [RHEA:16853]

Sub-pathway: IMP from 5-formamido-1-(5-phospho-D-ribosyl)imidazole-4-carboxamide
Step 1 of 1: IMP cyclohydrolase (EC 3.5.4.10); phosphoribosylaminoimidazolecarboxamide formyltransferase (EC 2.1.2.3). Genes: Atic (INDMAC_R02706, A0A7L1GM64)
  IMP + H2O = 5-formamido-1-(5-phospho-D-ribosyl)imidazole-4-carboxamide [RHEA:18445]
  (6R)-10-formyltetrahydrofolate + 5-amino-1-(5-phospho-beta-D-ribosyl)imidazole-4-carboxamide = 5-formamido-1-(5-phospho-D-ribosyl)imidazole-4-carboxamide + (6S)-5,6,7,8-tetrahydrofolate [RHEA:22192]
  10-formyldihydrofolate + 5-amino-1-(5-phospho-beta-D-ribosyl)imidazole-4-carboxamide = 5-formamido-1-(5-phospho-D-ribosyl)imidazole-4-carboxamide + 7,8-dihydrofolate [RHEA:59144]

Not placed at a step:
Other members. Genes: Airc (INDMAC_R12221, A0A7L1G4Q3)
